Pathway: Aminobenzoate degradation - Campylobacter devanensis
KEGG pathway cdev00627
Organism: Campylobacter devanensis (Prokaryotes > Bacteria > Campylobacterota > Campylobacter)
The steps and any description are KEGG's general ones. This genome's genes are matched to them by orthology.
Class: Metabolism > Xenobiotics biodegradation and metabolism

[Reactions]
  Phenol => 4-Hydroxybenzoate. 4-Hydroxybenzoate <=> Phenol + CO2 (R01238, EC 4.1.1.61). Catalysed by flavin prenyltransferase: ubiX (CIGN_0150).
  Benzonitrile => Benzoate. Benzonitrile + 2 H2O <=> Benzoate + Ammonia (R05591, EC 3.5.5.1). Catalysed by nitrilase: CIGN_1068.
